A KEGG organism pathway
Organism: Sporomusa sphaeroides (Prokaryotes > Bacteria > other Bacillota > Sporomusa)
Projected from a reference pathway through KEGG orthologs, so not all of it need apply to this organism.

Reactions
- Hexanoyl-CoA => trans-Hex-2-enoyl-CoA. Hexanoyl-CoA + FAD <=> trans-Hex-2-enoyl-CoA + FADH2 (R04751, EC 1.3.8.1). Catalysed by butyryl-CoA dehydrogenase: bcd (SPSPH_001540), SPSPH_007530, SPSPH_041870.
- 3-Oxohexanoyl-CoA <=> Butanoyl-CoA + Acetyl-CoA. Acetyl-CoA + Butanoyl-CoA <=> CoA + 3-Oxohexanoyl-CoA (R01177, EC 2.3.1.9). Catalysed by acetyl-CoA C-acetyltransferase: thlA_1 (SPSPH_001550), thlA_2 (SPSPH_007500), thlA_3 (SPSPH_041940).
- Butanoyl-CoA => Crotonoyl-CoA. Butanoyl-CoA + FAD <=> FADH2 + Crotonoyl-CoA (R01175, EC 1.3.8.1). Catalysed by butyryl-CoA dehydrogenase: bcd, SPSPH_007530, SPSPH_041870.
- Acetoacetyl-CoA <=> Acetyl-CoA. 2 Acetyl-CoA <=> CoA + Acetoacetyl-CoA (R00238, EC 2.3.1.9). Catalysed by acetyl-CoA C-acetyltransferase: thlA_1, thlA_2, thlA_3.
- Hexadecanoic acid <=> Palmitoyl-CoA. ATP + Hexadecanoic acid + CoA <=> AMP + Palmitoyl-CoA + Diphosphate (R01280, EC 6.2.1.3). Catalysed by long-chain-fatty-acid---CoA ligase: lcfB (SPSPH_012840).
- Primary alcohol <=> Aldehyde. Primary alcohol + NAD+ <=> Aldehyde + NADH + H+ (R00623, EC 1.1.1.1). Catalysed by alcohol dehydrogenase: adhB_1 (SPSPH_010620), adhB_2 (SPSPH_023220).

The pathway described above: Fatty acid degradation - Sporomusa sphaeroides
KEGG pathway ssph00071
Class: Metabolism > Lipid metabolism

Modules complete in this genome
- beta-Oxidation, acyl-CoA synthesis (M00086)
